Organism: Actinia tenebrosa. Proteins placed by automatic annotation (unreviewed entries).

Other members. Genes: LOC116291365 (A0A6P8HP20), LOC116291400 (A0A6P8HP50)

Pathway: menaquinone biosynthesis (quinol/quinone metabolism) in Actinia tenebrosa.
